Protein export - Methanococcus vannielii
KEGG pathway mvn03060
Organism: Methanococcus vannielii (Prokaryotes > Archaea > Methanobacteriota > Methanococcus)
The steps and any description are KEGG's general ones. This genome's genes are matched to them by orthology.
Class: Genetic Information Processing > Folding, sorting and degradation

Genes
* Mevan_0733: preprotein translocase, SecY subunit [K03076]
* Mevan_0836: SecD/SecF/SecDF export membrane protein [K03072]
* Mevan_0837: SecD/SecF/SecDF export membrane protein [K03074]
* Mevan_0865: GTP-binding signal recognition particle SRP54 G-domain protein [K03106; EC 3.6.5.4]
* ffs (Mevan_R0013): SRP RNA; RNA component of signal recognition particle [K01983]
* Mevan_1509: signal recognition particle-docking protein FtsY [K03110]
* Mevan_0746: protein translocase SEC61 complex, gamma subunit [K07342]
* Mevan_0432: Ribonucleoprotein complex SRP, Srp19 component [K03105]
* Mevan_1168: arsenite-activated ATPase ArsA [K01551; EC 7.3.2.7, 7.3.-.-]
* Mevan_1374: microsomal signal peptidase 21 KD subunit [K13280; EC 3.4.21.89]
